# Taurine and hypotaurine metabolism - Clostridioides difficile 630
KEGG pathway pdc00430
Organism: Clostridioides difficile 630 (Prokaryotes > Bacteria > Clostridia > Clostridioides)
The steps and any description are KEGG's general ones. This genome's genes are matched to them by orthology.
Class: Metabolism > Metabolism of other amino acids

## Phosphate acetyltransferase-acetate kinase pathway, acetyl-CoA => acetate (module M00579, complete in this genome)
1. Acetyl-CoA <=> Acetyl phosphate. Acetyl-CoA + Orthophosphate <=> CoA + Acetyl phosphate (R00230, EC 2.3.1.8). Catalysed by putative phosphotransacetylase: eutD (CDIF630_02124), CDIF630_02937.
2. Acetyl phosphate <=> Acetate. ATP + Acetate <=> ADP + Acetyl phosphate (R00315, EC 2.7.2.1). Catalysed by acetate kinase: ackA (CDIF630_01323).

## Further reactions
- L-Glutamate => 2-Oxoglutarate. L-Glutamate + NAD+ + H2O <=> 2-Oxoglutarate + Ammonia + NADH + H+ (R00243, EC 1.4.1.2). Catalysed by glutamate dehydrogenase: gluD (CDIF630_00301).
- Taurine => 5-L-Glutamyl-taurine. (5-L-Glutamyl)-peptide + Taurine <=> Peptide + 5-L-Glutamyl-taurine (R01687, EC 2.3.2.2). Catalysed by gamma-glutamyltranspeptidase / glutathione hydrolase: CDIF630_01702.

## Modules complete in this genome
- Phosphate acetyltransferase-acetate kinase pathway, acetyl-CoA => acetate (M00579)
